A KEGG organism pathway
Organism: Streptomyces spinosirectus (Prokaryotes > Bacteria > Actinomycetota > Streptomyces)
Projected from a reference pathway through KEGG orthologs, so not all of it need apply to this organism.

[Reactions]
Anthraniloyl-CoA => 2-Methylquinolin-4-ol. Anthraniloyl-CoA + 2 Malonyl-CoA <=> 2-Methylquinolin-4-ol + 3 CO2 + 3 CoA (R12049, EC 2.3.1.-). Catalysed by acyl carrier protein: LXH13_12050, LXH13_12890.
1-Deoxypentalenate => Pentalenate. 1-Deoxypentalenate + Reduced ferredoxin + Oxygen <=> Pentalenate + Oxidized ferredoxin + H2O (R10158, EC 1.14.15.11). Catalysed by pentalenic acid synthase: LXH13_35860.
O-Phospho-L-serine => N-[(2S)-2-Amino-2-carboxyethyl]-L-glutamate. O-Phospho-L-serine + L-Glutamate <=> N-[(2S)-2-Amino-2-carboxyethyl]-L-glutamate + Orthophosphate (R11705, EC 2.5.1.140). Catalysed by N-(2-amino-2-carboxyethyl)-L-glutamate synthase: sbnA (LXH13_30875).

Name of this pathway: Biosynthesis of various antibiotics - Streptomyces spinosirectus
KEGG pathway sspn00998
Class: Metabolism > Biosynthesis of other secondary metabolites
